Organism: Moraxella caprae. Proteins placed by automatic annotation (unreviewed entries).

Sub-pathway: L-seryl-tRNA(Sec) from L-serine and tRNA(Sec)
Step 1 of 1: serine--tRNA ligase (EC 6.1.1.11). Genes: serS (NCTC12877_01377, A0A378R104)
  tRNA(Sec) + L-serine + ATP = L-seryl-tRNA(Sec) + AMP + diphosphate + H(+) [RHEA:42580]
  tRNA(Ser) + L-serine + ATP = L-seryl-tRNA(Ser) + AMP + diphosphate + H(+) [RHEA:12292]

Pathway: selenocysteinyl-tRNA(Sec) biosynthesis (aminoacyl-trna biosynthesis) in Moraxella caprae.
